Organism: Solanum lycopersicum
Source: MapMan bin assignment (MapMan store resource 539)

Genes assigned to this bin (1):
- LOC101263777 (nicastrin)

MapMan bin: Protein modification > targeting peptide maturation > endomembrane system > gamma secretase complex > component NCT
Identifier: 18.11.1.5.2
Parent bin: Protein modification > targeting peptide maturation > endomembrane system > gamma secretase complex
